Glutathione metabolism in Paenarthrobacter aurescens

Class: Sulfur metabolism. Proteins placed by automatic annotation (unreviewed entries).

Member: glutathione gamma-glutamate hydrolase (EC 3.4.19.13); gamma-glutamyltransferase (EC 2.3.2.2). Genes: AAU01_02240 (A0A4Y3NFH5)
  glutathione + H2O = L-cysteinylglycine + L-glutamate [RHEA:28807]
  an N-terminal (5-L-glutamyl)-[peptide] + an alpha-amino acid = 5-L-glutamyl amino acid + an N-terminal L-alpha-aminoacyl-[peptide] [RHEA:23904]
  an S-substituted glutathione + H2O = an S-substituted L-cysteinylglycine + L-glutamate [RHEA:59468]
